Organism: Tripterygium wilfordii
Source: MapMan bin assignment (PLAZA 5.0)

Genes assigned to this bin (11):
TWI12G1180, TWI38G0590, TWI38G1210, TWI14G0431, TWI39G1251, TWI75G0629, TWI56G0657, TWI79G1730, TWI39G0154, TWI14G0793, TWI59G1352

MapMan bin: Protein homeostasis > protein quality control > Hsp90 chaperone system > chaperone (Hsp90)
Identifier: 19.1.6.1
Parent bin: Protein homeostasis > protein quality control > Hsp90 chaperone system
